A KEGG organism pathway
Organism: Chryseobacterium gleum (Prokaryotes > Bacteria > Bacteroidota > Chryseobacterium)
The steps and any description are KEGG's general ones. This genome's genes are matched to them by orthology.

Reactions:
- 3-Oxo-OPC8-CoA => OPC6-CoA. OPC6-CoA + Acetyl-CoA <=> CoA + 3-Oxo-OPC8-CoA (R07891, EC 2.3.1.16). Catalysed by acetyl-CoA acyltransferase: fadA (NCTC11432_00427).
- 3-Oxo-OPC6-CoA => OPC4-CoA. OPC4-CoA + Acetyl-CoA <=> CoA + 3-Oxo-OPC6-CoA (R07895, EC 2.3.1.16). Catalysed by acetyl-CoA acyltransferase: fadA.
- 3-Oxo-OPC4-CoA => (+)-7-Isojasmonic acid CoA. (+)-7-Isojasmonic acid CoA + Acetyl-CoA <=> CoA + 3-Oxo-OPC4-CoA (R07899, EC 2.3.1.16). Catalysed by acetyl-CoA acyltransferase: fadA.

This pathway is alpha-Linolenic acid metabolism - Chryseobacterium gleum.
KEGG pathway cgle00592
Class: Metabolism > Lipid metabolism
